# Dca57886 targets

Organism: Dianthus caryophyllus
Source: PlantRegMap
Method: promoter scan with the factor's binding motif, no further support

Genes with the motif in their promoter (1076):
Dca10007, Dca10032, Dca10197, Dca10226, Dca10264, Dca10270, Dca10329, Dca10330, Dca10331, Dca10393, Dca105, Dca10604, Dca10738, Dca10754, Dca10776, Dca10785, Dca10789, Dca1079, Dca10821, Dca10841, Dca10857, Dca10968, Dca1097, Dca11032, Dca11040,
Dca11096, Dca11105, Dca11110, Dca11170, Dca11190, Dca11193, Dca11247, Dca11248, Dca11442, Dca11540, Dca11559, Dca11614, Dca11663, Dca11665, Dca11812, Dca11844, Dca11845, Dca11860, Dca11879, Dca11990, Dca12017, Dca12069, Dca12189, Dca12297, Dca1234,
Dca12342, Dca12454, Dca12481, Dca12485, Dca12491, Dca12510, Dca12571, Dca12598, Dca12635, Dca12702, Dca12787, Dca12821, Dca12825, Dca12856, Dca13002, Dca13004, Dca13006, Dca13040, Dca13041, Dca1312, Dca13126, Dca13190, Dca13196, Dca13197, Dca13236,
Dca13356, Dca13439, Dca13445, Dca13538, Dca13551, Dca13666, Dca13695, Dca13787, Dca13788, Dca13789, Dca13918, Dca13987, Dca14039, Dca14040, Dca14041, Dca14054, Dca14098, Dca14199, Dca14261, Dca14270, Dca14277, Dca14312, Dca14334, Dca14384, Dca14431,
Dca14502, Dca14513, Dca14681, Dca14690, Dca14702, Dca14717, Dca14850, Dca15077, Dca15102, Dca15181, Dca15268, Dca15331, Dca15366, Dca15402, Dca15433, Dca15446, Dca15449, Dca15482, Dca15483, Dca15484, Dca15485, Dca15774, Dca15898, Dca15925, Dca16129,
Dca16222, Dca16228, Dca16382, Dca16426, Dca16572, Dca16729, Dca16801, Dca16802, Dca16803, Dca16818, Dca16894, Dca16936, Dca16970, Dca16986, Dca17027, Dca1704, Dca17058, Dca17060, Dca17087, Dca17119, Dca17139, Dca17213, Dca17242, Dca17393, Dca17413,
Dca17438, Dca17507, Dca1751, Dca17519, Dca17520, Dca176, Dca1764, Dca17672, Dca17675, Dca17756, Dca17830, Dca17880, Dca17888, Dca17897, Dca17928, Dca17977, Dca18024, Dca18037, Dca18305, Dca1831, Dca18337, Dca18369, Dca18376, Dca18523, Dca18545,
Dca18630, Dca18649, Dca18705, Dca18862, Dca18868, Dca18869, Dca18926, Dca19040, Dca19134, Dca19208, Dca19229, Dca19240, Dca193, Dca19356, Dca19463, Dca19475, Dca196, Dca19637, Dca19753, Dca19767, Dca19768, Dca19849, Dca19869, Dca19926, Dca19936,
Dca19938, Dca20074, Dca20112, Dca20177, Dca20261, Dca20329, Dca20358, Dca20399, Dca20402, Dca20710, Dca20738, Dca20761, Dca20794, Dca20984, Dca21052, Dca2111, Dca21159, Dca21177, Dca21185, Dca21188, Dca21189, Dca21192, Dca212, Dca21224, Dca21243,
Dca21252, Dca21306, Dca21392, Dca21566, Dca21589, Dca21648, Dca21713, Dca21716, Dca21787, Dca21856, Dca21859, Dca21927, Dca21985, Dca22035, Dca22048, Dca22074, Dca22117, Dca22242, Dca22255, Dca22464, Dca2258, Dca22638, Dca22739, Dca22758, Dca22858,
Dca22896, Dca22928, Dca22967, Dca23020, Dca23132, Dca23162, Dca23194, Dca23244, Dca23251, Dca23260, Dca23338, Dca23363, Dca23382, Dca23425, Dca23470, Dca2352, Dca23620, Dca23651, Dca23666, Dca23766, Dca23833, Dca23893, Dca23940, Dca23944, Dca23945,
Dca23947, Dca23957, Dca23982, Dca2402, Dca24039, Dca2404, Dca24067, Dca24133, Dca24143, Dca24208, Dca24253, Dca24290, Dca24313, Dca24324, Dca24376, Dca2440, Dca24514, Dca24551, Dca24657, Dca24683, Dca24711, Dca2473, Dca24787, Dca248, Dca24839,
Dca2485, Dca24976, Dca25033, Dca25129, Dca25160, Dca25251, Dca25259, Dca2533, Dca25424, Dca25580, Dca25584, Dca25591, Dca25717, Dca25718, Dca2573, Dca25752, Dca25944, Dca26, Dca26170, Dca26216, Dca2624, Dca26372, Dca26429, Dca26430, Dca26451,
Dca26486, Dca26498, Dca26519, Dca26558, Dca26585, Dca26607, Dca26643, Dca26700, Dca26789, Dca26801, Dca26886, Dca26935, Dca27100, Dca27139, Dca27263, Dca27293, Dca27311, Dca27376, Dca27427, Dca27434, Dca27439, Dca27440, Dca27482, Dca27530, Dca2754,
Dca27585, Dca27611, Dca27616, Dca27652, Dca27664, Dca27675, Dca27779, Dca27810, Dca27846, Dca27864, Dca27977, Dca2800, Dca28096, Dca28150, Dca28212, Dca28268, Dca28287, Dca283, Dca28308, Dca28375, Dca284, Dca28412, Dca28433, Dca2860, Dca2867,
Dca28741, Dca28759, Dca28810, Dca28821, Dca28917, Dca28937, Dca29031, Dca29059, Dca29078, Dca29079, Dca29092, Dca29117, Dca29195, Dca29206, Dca2930, Dca29426, Dca2943, Dca29466, Dca29495, Dca29608, Dca29671, Dca29701, Dca29710, Dca29754, Dca29813,
Dca29814, Dca29834, Dca29892, Dca29935, Dca3, Dca30015, Dca30023, Dca30056, Dca30071, Dca3016, Dca3017, Dca30170, Dca30185, Dca30440, Dca30531, Dca30540, Dca30586, Dca30587, Dca30593, Dca30600, Dca30741, Dca30742, Dca30760, Dca30795, Dca30801,
Dca3106, Dca31062, Dca3111, Dca31157, Dca31158, Dca31159, Dca31201, Dca31325, Dca31351, Dca31379, Dca31390, Dca3146, Dca31469, Dca31512, Dca31592, Dca31621, Dca31669, Dca31731, Dca31732, Dca31808, Dca31809, Dca31817, Dca31842, Dca31863, Dca31942,
Dca32105, Dca32109, Dca3211, Dca32187, Dca32296, Dca32423, Dca32433, Dca32476, Dca32556, Dca32587, Dca3266, Dca32714, Dca32729, Dca32738, Dca32790, Dca32819, Dca32899, Dca32963, Dca33155, Dca33197, Dca33208, Dca33260, Dca33270, Dca33304, Dca33367,
Dca334, Dca33489, Dca33535, Dca33559, Dca33576, Dca33700, Dca33725, Dca33726, Dca33741, Dca33772, Dca33870, Dca3392, Dca34082, Dca3409, Dca34123, Dca34124, Dca34180, Dca34187, Dca34200, Dca34276, Dca34420, Dca3445, Dca34479, Dca34522, Dca34546,
Dca3459, Dca34627, Dca34761, Dca34786, Dca34955, Dca34973, Dca35051, Dca35144, Dca35361, Dca35406, Dca35423, Dca35606, Dca35702, Dca35848, Dca35962, Dca3597, Dca35973, Dca36135, Dca36376, Dca364, Dca36405, Dca36548, Dca36661, Dca36681, Dca36712,
Dca3677, Dca36796, Dca36799, Dca37112, Dca37239, Dca37240, Dca37241, Dca37256, Dca37259, Dca37350, Dca37535, Dca37569, Dca37580, Dca37607, Dca37608, Dca37620, Dca37656, Dca37721, Dca37772, Dca37780, Dca37781, Dca37810, Dca37816, Dca37828, Dca37884,
Dca37922, Dca38014, Dca38053, Dca38121, Dca38177, Dca38200, Dca38309, Dca38312, Dca38313, Dca38425, Dca3850, Dca38809, Dca38849, Dca3886, Dca38870, Dca38873, Dca38918, Dca39100, Dca39101, Dca39145, Dca39337, Dca39358, Dca39468, Dca39469, Dca39472,
Dca39568, Dca39589, Dca39601, Dca39618, Dca39704, Dca39835, Dca39893, Dca39894, Dca39988, Dca39989, Dca39995, Dca40008, Dca40027, Dca40032, Dca40040, Dca40053, Dca40148, Dca4026, Dca40287, Dca40323, Dca40451, Dca40452, Dca40495, Dca40559, Dca40564,
Dca40578, Dca40579, Dca40588, Dca4065, Dca408, Dca40867, Dca40895, Dca40927, Dca41266, Dca41339, Dca41412, Dca41517, Dca41520, Dca41537, Dca41543, Dca41610, Dca41611, Dca41714, Dca41743, Dca41750, Dca41756, Dca41806, Dca41829, Dca41845, Dca41859,
Dca41987, Dca42004, Dca42016, Dca42102, Dca42129, Dca42132, Dca42185, Dca42317, Dca42326, Dca424, Dca42426, Dca42428, Dca4246, Dca42483, Dca42510, Dca42545, Dca42551, Dca42673, Dca42785, Dca42789, Dca42851, Dca4302, Dca43042, Dca4305, Dca43235,
Dca43344, Dca4339, Dca43395, Dca43414, Dca43460, Dca43571, Dca43714, Dca43796, Dca43842, Dca43860, Dca43903, Dca43971, Dca43998, Dca44001, Dca44045, Dca44144, Dca44225, Dca44272, Dca44274, Dca44302, Dca4436, Dca44454, Dca44590, Dca44634, Dca44637,
Dca44702, Dca44752, Dca44797, Dca4483, Dca44867, Dca44868, Dca44949, Dca44950, Dca44960, Dca44969, Dca45058, Dca45200, Dca45258, Dca45367, Dca45451, Dca45587, Dca45625, Dca45777, Dca45820, Dca45873, Dca45886, Dca45941, Dca46043, Dca46064, Dca46225,
Dca46236, Dca46262, Dca46285, Dca46297, Dca46411, Dca46622, Dca4664, Dca46659, Dca46685, Dca46738, Dca46778, Dca46827, Dca46896, Dca46921, Dca46930, Dca46957, Dca47006, Dca47034, Dca47112, Dca47147, Dca47150, Dca47237, Dca47239, Dca47263, Dca47273,
Dca47313, Dca4735, Dca47402, Dca4748, Dca47490, Dca47524, Dca4757, Dca47581, Dca47646, Dca47737, Dca47861, Dca47866, Dca47917, Dca48011, Dca48096, Dca48152, Dca48153, Dca4816, Dca48163, Dca48237, Dca48445, Dca48448, Dca48479, Dca48480, Dca48482,
Dca48510, Dca48613, Dca48707, Dca48846, Dca48914, Dca4894, Dca49011, Dca49085, Dca492, Dca49267, Dca49269, Dca49280, Dca49306, Dca49311, Dca49362, Dca49368, Dca49371, Dca49449, Dca49549, Dca49583, Dca49615, Dca49713, Dca49720, Dca49745, Dca49768,
Dca49772, Dca49830, Dca49882, Dca49926, Dca49975, Dca50065, Dca50092, Dca50192, Dca50214, Dca50292, Dca50295, Dca503, Dca50339, Dca50357, Dca50413, Dca50629, Dca50779, Dca50837, Dca50908, Dca50986, Dca5108, Dca51142, Dca51226, Dca51277, Dca51284,
Dca51346, Dca51356, Dca51358, Dca51375, Dca5138, Dca51391, Dca51432, Dca51470, Dca51499, Dca51509, Dca51518, Dca51575, Dca51577, Dca51704, Dca51800, Dca5185, Dca519, Dca51964, Dca52115, Dca52189, Dca52257, Dca5227, Dca52338, Dca52369, Dca52370,
Dca52377, Dca52419, Dca52469, Dca52492, Dca5251, Dca5252, Dca5254, Dca52605, Dca52655, Dca52656, Dca52726, Dca52727, Dca52738, Dca52829, Dca5284, Dca52917, Dca52939, Dca53011, Dca53065, Dca53143, Dca53193, Dca53245, Dca53271, Dca53320, Dca5334,
Dca53410, Dca53536, Dca53561, Dca53577, Dca53594, Dca53616, Dca53644, Dca53688, Dca5375, Dca53834, Dca53857, Dca53901, Dca53942, Dca53961, Dca54183, Dca54194, Dca54260, Dca54288, Dca5430, Dca54360, Dca54492, Dca545, Dca54524, Dca54538, Dca54548,
Dca54584, Dca54586, Dca54615, Dca54747, Dca54754, Dca54818, Dca5483, Dca54833, Dca5490, Dca5495, Dca54989, Dca55037, Dca55092, Dca55145, Dca5515, Dca55181, Dca55314, Dca55354, Dca55455, Dca55478, Dca55572, Dca55613, Dca55681, Dca55774, Dca5583,
Dca56100, Dca56254, Dca56257, Dca56299, Dca56346, Dca56354, Dca56542, Dca56557, Dca56653, Dca56693, Dca56756, Dca56823, Dca56957, Dca57090, Dca57112, Dca5712, Dca57269, Dca57331, Dca57332, Dca57390, Dca57458, Dca5751, Dca5765, Dca57678, Dca57699,
Dca57707, Dca5771, Dca57869, Dca58018, Dca58040, Dca58047, Dca58048, Dca58142, Dca58175, Dca58212, Dca58250, Dca5834, Dca58392, Dca58407, Dca58429, Dca5844, Dca5846, Dca58489, Dca58658, Dca58918, Dca59001, Dca59048, Dca59134, Dca59148, Dca59151,
Dca5916, Dca59181, Dca59231, Dca5925, Dca59311, Dca59436, Dca59467, Dca59518, Dca59548, Dca5971, Dca5977, Dca59772, Dca59773, Dca59774, Dca59818, Dca59886, Dca59907, Dca59935, Dca59950, Dca59953, Dca59986, Dca60015, Dca60053, Dca60093, Dca60236,
Dca60249, Dca60321, Dca60352, Dca60421, Dca60565, Dca60599, Dca607, Dca60739, Dca6074, Dca60819, Dca60820, Dca60912, Dca61014, Dca6114, Dca61181, Dca61182, Dca61276, Dca61360, Dca61379, Dca61539, Dca61599, Dca61611, Dca61621, Dca61642, Dca61709,
Dca61743, Dca61748, Dca61772, Dca61898, Dca61961, Dca61972, Dca6199, Dca61991, Dca62036, Dca62068, Dca62085, Dca62142, Dca62151, Dca62176, Dca62199, Dca62376, Dca62413, Dca62500, Dca62509, Dca62519, Dca62547, Dca62568, Dca62604, Dca6395, Dca6426,
Dca6589, Dca6611, Dca6617, Dca6668, Dca6673, Dca6674, Dca6731, Dca6775, Dca6822, Dca718, Dca7197, Dca7246, Dca7283, Dca7405, Dca7450, Dca7465, Dca7621, Dca7705, Dca7738, Dca7779, Dca779, Dca7820, Dca7917, Dca7942, Dca7943,
Dca8, Dca8091, Dca8161, Dca823, Dca8284, Dca8432, Dca8530, Dca8617, Dca8687, Dca8696, Dca8706, Dca9064, Dca9071, Dca9079, Dca9080, Dca9084, Dca9112, Dca9209, Dca9219, Dca9312, Dca9406, Dca9532, Dca9550, Dca9593, Dca9726,
Dca9925
